Organism: Parapontixanthobacter aurantiacus. Proteins placed by automatic annotation (unreviewed entries).

Member: tRNA (guanine(46)-N(7))-methyltransferase (EC 2.1.1.33). Genes: trmB (GRI38_09275, A0A844ZEK7)
  guanosine(46) in tRNA + S-adenosyl-L-methionine = N(7)-methylguanosine(46) in tRNA + S-adenosyl-L-homocysteine [RHEA:42708]

Pathway: N(7)-methylguanine-tRNA biosynthesis (trna modification) in Parapontixanthobacter aurantiacus.
